# RNA biosynthesis > DNA-dependent RNA polymerase (Pol) complexes > Pol III catalytic components

Organism: Triticum dicoccoides
Source: MapMan bin assignment (PLAZA 5.0)

RNA biosynthesis > DNA-dependent RNA polymerase (Pol) complexes > Pol III catalytic components > subunit 1 (4):
- LOC119270273 (DNA-directed RNA polymerase III subunit 1-like)
- LOC119351954 (DNA-directed RNA polymerase III subunit 1-like)
- TRIDC1AG014150
- TRIDC3BG072540

RNA biosynthesis > DNA-dependent RNA polymerase (Pol) complexes > Pol III catalytic components > subunit 2 (6):
TRIDC4BG056870, TRIDC5AG072470, TRIDC6AG000860, TRIDC6AG020830, TRIDC6BG001530, TRIDC6BG026730

Identifier: 15.1.3
Parent bin: RNA biosynthesis > DNA-dependent RNA polymerase (Pol) complexes
Child terms with annotated genes: RNA biosynthesis > DNA-dependent RNA polymerase (Pol) complexes > Pol III catalytic components > subunit 1 (4); RNA biosynthesis > DNA-dependent RNA polymerase (Pol) complexes > Pol III catalytic components > subunit 2 (6)
